One subsystem of AGORA2 Leuconostoc argentinum KCTC 3773, a genome-scale metabolic model of Leuconostoc argentinum KCTC 3773, version 2.01: 60 reactions and 25 genes.
Reactions are grouped by the subsystem they have in other AGORA2 strains.

reaction | equation | compartment | EC | gene rule | PMID
R07384 | CMP + 2 H+ + Plasmenylethanolamine <-> 1-Alkenyl-2-acylglycerol + CDP-ethanolamine(1-) | cytoplasm | - | g.28083.CDS.1626 | -
CDP-glycerol polyglycerophosphate glycerophosphotransferase | N-Acetyl-beta-D-mannosaminyl-1,4-N-acetyl-D- glucosaminyldiphosphoundecaprenol + 45 CDPglycerol <-> 45 CMP + 45 H+ + Prenol-45n teichoic acid | cytoplasm | - | - | -
D-alanine-polyphosphoribitol ligase | 45 D-alanine + 45 ATP + Prenol-45n teichoic acid -> 45 AMP + 45 H2O + 45 Diphosphate + Prenol-45n teichoic acid-alanine substituted | cytoplasm | - | g.28083.CDS.1451 and g.28083.CDS.1686 and g.28083.CDS.1517 and g.28083.CDS.1300 | -
Teichoic acid D-alanine substituted export | Peptidoglycan polymer (n-1 subunits) + Prenol-45n teichoic acid-alanine substituted <-> glycerol teichoic acid (n=45), linked, D-ala substituted + Undecaprenyl phosphate | cytoplasm | - | g.28083.CDS.477 and unknown gene | -
UDP-N-acetylglucosamine:undecaprenylphosphate N-acetylglucosamine -1-phosphate transferase | UDP-N-acetyl-alpha-D-glucosamine(2-) + Undecaprenyl phosphate -> UMP + Undecaprenyl diphospho N-acetyl-glucosamine | cytoplasm | 2.7.8.33 | - | -
Minor teichoic acid synthesis (n=30) | H2O + 30 UDP-N-acetyl-D-galactosamine(2-) + 30 UDPglucose <-> minor teichoic acid (acetylgalactosamine glucose phosphate, n=30) + 30 UDP + 30 UMP | cytoplasm | - | - | -
phospho-N-acetylmuramoyl-pentapeptide-transferase (gamma-glutamate) | UDP-N-acetylmuramoyl-L-alanyl-gamma-D-glutamyl-L-lysyl-D-alanyl-D-alanine + Undecaprenyl phosphate -> Undecaprenyl-diphospho-N-acetylmuramoyl-L-alanyl-gamma-D-glutamyl-L-lysyl-D-alanyl-D-alanine + UMP | cytoplasm | 2.7.8.13 | g.28083.CDS.1626 | -
UDP-N-acetylglucosamine-N-acetylmuramyl-(pentapeptide)pyrophosphoryl-undecaprenol N-acetylglucosamine transferase | Undecaprenyl-diphospho-N-acetylmuramoyl-L-alanyl-gamma-D-glutamyl-L-lysyl-D-alanyl-D-alanine + UDP-N-acetyl-alpha-D-glucosamine(2-) -> H+ + Undecaprenyl-diphospho-N-acetylmuramoyl-(N-acetylglucosamine)-L-alanyl-gamma-D-glutamyl-L-lysyl-D-alanyl-D-alanine + UDP | cytoplasm | 2.4.1.227 | g.28083.CDS.1046 | -
glutamine synthetase (uaaGgla) | ATP + Ammonium + Undecaprenyl-diphospho-N-acetylmuramoyl-(N-acetylglucosamine)-L-alanyl-gamma-D-glutamyl-L-lysyl-D-alanyl-D-alanine -> ADP + H+ + phosphate + Undecaprenyl-diphospho-N-acetylmuramoyl-(N-acetylglucosamine)-L-alanyl-D-isoglutaminyl-L-lysyl-D-alanyl-D-alanine | cytoplasm | 6.3.1.2 | g.28083.CDS.228 | -
phospho-N-acetylmuramoyl-pentapeptide-transferase (meso-2,6-diaminopimelate) | Undecaprenyl phosphate + UDP-N-acetylmuramoyl-L-alanyl-D-glutamyl-meso-2,6-diaminopimeloyl-D-alanyl-D-alanine -> Undecaprenyl-diphospho-N-acetylmuramoyl-L-alanyl-D-glutamyl-meso-2,6-diaminopimeloyl-D-alanyl-D-alanine + UMP | cytoplasm | 2.7.8.13 | g.28083.CDS.1626 | -
UDP-N-acetylglucosamine-N-acetylmuramyl-(pentapeptide)pyrophosphoryl-undecaprenol N-acetylglucosamine transferase | UDP-N-acetyl-alpha-D-glucosamine(2-) + Undecaprenyl-diphospho-N-acetylmuramoyl-L-alanyl-D-glutamyl-meso-2,6-diaminopimeloyl-D-alanyl-D-alanine -> H+ + Undecaprenyl-diphospho-N-acetylmuramoyl-(N-acetylglucosamine)-L-ala-D-glu-meso-2,6-diaminopimeloyl-D-ala-D-ala + UDP | cytoplasm | 2.4.1.227 | g.28083.CDS.1046 | -
glutamine synthetase (uaagmda) | ATP + Ammonium + Undecaprenyl-diphospho-N-acetylmuramoyl-(N-acetylglucosamine)-L-ala-D-glu-meso-2,6-diaminopimeloyl-D-ala-D-ala -> ADP + H+ + phosphate + Undecaprenyl-diphospho-N-acetylmuramoyl-(N-acetylglucosamine)-L-alanyl-D-glutaminyl-meso-2,6-diaminopimeloyl-D-alanyl-D-alanine | cytoplasm | 6.3.1.2 | g.28083.CDS.228 | -
Peptidoglycan subunit synthesis | Peptidoglycan polymer (n-1 subunits) + H+ + Undecaprenyl-diphospho-N-acetylmuramoyl-(N-acetylglucosamine)-L-ala-D-glu-meso-2,6-diaminopimeloyl-D-ala-D-ala -> Peptidoglycan polymer (n subunits) + CO2 + Undecaprenyl diphosphate | cytoplasm | - | g.28083.CDS.780 or g.28083.CDS.787 | -
undecaprenyl-diphosphatase | H2O + Undecaprenyl diphosphate -> H+ + phosphate + Undecaprenyl phosphate | cytoplasm | 3.6.1.27 | g.28083.CDS.1024 | -
Teichoic acid glucose substituted export | Peptidoglycan polymer (n-1 subunits) + Prenol-45n teichoic acid-glucose substituted <-> glycerol teichoic acid (n=45), linked, glucose substituted + Undecaprenyl phosphate | cytoplasm | - | unknown gene and g.28083.CDS.477 | -
Teichoic acid unsubstituted export | Peptidoglycan polymer (n-1 subunits) + Prenol-45n teichoic acid <-> glycerol teichoic acid (n=45), linked, unsubstituted + Undecaprenyl phosphate | cytoplasm | - | unknown gene and g.28083.CDS.477 | -
Polyglycerol-phosphate alpha-glucosyltransferase | Prenol-45n teichoic acid + 45 UDPglucose <-> 45 H+ + Prenol-45n teichoic acid-glucose substituted + 45 UDP | cytoplasm | - | g.28083.CDS.1052 | -
Ethanolamine ammonia-lyase | Ethanolamine -> Acetaldehyde + Ammonium | cytoplasm | 4.3.1.7 | g.28083.CDS.346 | -
glucosamine-1-phosphate N-acetyltransferase | Acetyl-CoA + D-Glucosamine 1-phosphate -> N-Acetyl-D-glucosamine 1-phosphate + CoA + H+ | cytoplasm | 2.3.1.157 | 886872.3.286_5_4.peg | -
glutamine synthetase (uaaAgld) | ATP + Ammonium + Undecaprenyl-diphospho-N-acetylmuramoyl-(N-acetylglucosamine)-L-alanyl-D-glutamyl-L-lysyl-D-alanyl-D-alanine -> ADP + H+ + phosphate + Undecaprenyl-diphospho-N-acetylmuramoyl-(N-acetylglucosamine)-L-alanyl-D-glutaminyl-L-lysyl-D-alanyl-D-alanine | cytoplasm | 6.3.1.2 | g.28083.CDS.228 | -
Hexadecanoyl(palmitoyl)-glycerol-3-phosphate O-acyltransferase | Glycerol 3-phosphate + fa6coa,Iso-C16:0 CoA Isohexadecanoyl-CoA <-> 1-hexadecanoyl-sn-glycerol 3-phosphate + CoA | cytoplasm | - | g.28083.CDS.1383 and g.28083.CDS.498 | -
isoheptadecanoyl-UDP-glucosyltransferase (monoglucosyl) | 1,2-Diisoheptadecanoyl-sn-glycerol + UDPglucose <-> H+ + Monoglucosyl-1,2 diisoheptadecanoylglycerol + UDP | cytoplasm | - | - | -
isoheptadecanoyl-UDP-glucosyltransferase (diglucosyl) | Monoglucosyl-1,2 diisoheptadecanoylglycerol + UDPglucose <-> Diglucosyl-1,2 diisoheptadecanoylglycerol + H+ + UDP | cytoplasm | - | - | -
isoheptadecanoyl-lipoteichoic acid synthesis (n=24), linked, unsubstituted | 24 CDPglycerol + Diglucosyl-1,2 diisoheptadecanoylglycerol <-> 24 CMP + 24 H+ + Isoheptadecanoyllipoteichoic acid (n=24), linked, unsubstituted | cytoplasm | 2.7.8.12 | - | -
Isoheptadecanoyl-lipoteichoic acid synthesis n=24 linked glucose substituted | Isoheptadecanoyllipoteichoic acid (n=24), linked, unsubstituted + 24 UDPglucose <-> 24 H+ + Isoheptadecanoyllipoteichoic acid (n=24), linked, glucose substituted + 24 UDP | cytoplasm | - | g.28083.CDS.1052 | -
Isoheptadecanoyl-lipoteichoic acid synthesis n=24 unlinked D-alanine substituted | 24 D-alanine + 24 ATP + Isoheptadecanoyllipoteichoic acid (n=24), linked, unsubstituted -> 24 AMP + 24 H2O + Isoheptadecanoyllipoteichoic acid (n=24), linked, D-alanine substituted + 24 Diphosphate | cytoplasm | - | g.28083.CDS.1300 | -
isoheptadecanoyl-lipoteichoic acid synthesis (n=24), linked, N-acetylglucosamine substituted | Isoheptadecanoyllipoteichoic acid (n=24), linked, unsubstituted + 24 UDP-N-acetyl-alpha-D-glucosamine(2-) <-> 24 H+ + Isoheptadecanoyllipoteichoic acid (n=24), linked, N-acetyl-D-glucosamine + 24 UDP | cytoplasm | 2.7.8.- | - | -
phosphoglucosamine mutase | D-Glucosamine 1-phosphate <-> D-Glucosamine 6-phosphate | cytoplasm | 5.4.2.10 | 886872.3.1562_3.peg or 886872.3.1563_3.peg | -
Stearoyl-glycerol-3-phosphate O-acyltransferase | Glycerol 3-phosphate + Stearoyl-CoA (n-C18:0CoA) -> 1-octadecanoyl-sn-glycerol 3-phosphate + CoA | cytoplasm | - | g.28083.CDS.1383 and g.28083.CDS.498 | -
Stearoyl-UDP-glucosyltransferase monoglucosyl | 1,2-Diacyl-sn-glycerol (dioctadecanoyl, n-C18:0) + UDPglucose -> H+ + Monoglucosyl-1,2 distearoylglycerol + UDP | cytoplasm | - | - | -
Stearoyl-UDP-glucosyltransferase diglucosyl | Monoglucosyl-1,2 distearoylglycerol + UDPglucose -> Diglucosyl-1,2 distearoylglycerol + H+ + UDP | cytoplasm | - | - | -
stearoyl-lipoteichoic acid synthesis (n=24), linked, unsubstituted | 24 CDPglycerol + Diglucosyl-1,2 distearoylglycerol <-> 24 CMP + 24 H+ + Stearoyllipoteichoic acid (n=24), linked, unsubstituted | cytoplasm | 2.7.8.12 | - | -
Stearoyl-lipoteichoic acsd synthesis n=24 linked glucose substituted | Stearoyllipoteichoic acid (n=24), linked, unsubstituted + 24 UDPglucose <-> 24 H+ + Stearoyllipoteichoic acid (n=24), linked, glucose substituted + 24 UDP | cytoplasm | - | g.28083.CDS.1052 | -
Stearoyl-lipoteichoic acid synthesis n=24 unlinked D-alanine substituted | 24 D-alanine + 24 ATP + Stearoyllipoteichoic acid (n=24), linked, unsubstituted -> 24 AMP + 24 H2O + 24 Diphosphate + Stearoyllipoteichoic acid (n=24), linked, D-alanine substituted | cytoplasm | - | g.28083.CDS.1300 | -
stearoyl-lipoteichoic acid synthesis (n=24), linked, N-acetylglucosamine substituted | Stearoyllipoteichoic acid (n=24), linked, unsubstituted + 24 UDP-N-acetyl-alpha-D-glucosamine(2-) <-> 24 H+ + Stearoyllipoteichoic acid (n=24), linked, N-acetyl-D-glucosamine + 24 UDP | cytoplasm | 2.7.8.- | - | -
Tetradecanoyl-CoA(myristoyl)-glycerol-3-phosphate O-acyltransferase | Glycerol 3-phosphate + Tetradecanoyl-CoA (n-C14:0CoA) <-> 1-tetradecanoyl-sn-glycerol 3-phosphate + CoA | cytoplasm | - | g.28083.CDS.1383 and g.28083.CDS.498 | -
DTDP-4-Dehydrorhamnose 3, 5-Epimerase | dTDP-4-dehydro-6-deoxy-alpha-D-glucose(2-) -> dTDP-4-dehydro-6-deoxy-L-mannose(2-) | cytoplasm | 5.1.3.13 | g.28083.CDS.449 | -
anteisoheptadecanoyl-lipoteichoic acid synthesis (n=24), linked, unsubstituted | 24 CDPglycerol + Diglucosyl-1,2 dianteisoheptadecanoylglycerol <-> Anteisoheptadecanoyllipoteichoic acid (n=24), linked, unsubstituted + 24 CMP + 24 H+ | cytoplasm | 2.7.8.12 | - | -
Anteisoheptadecanoyl-lipoteichoic acid synthesis n=24 linked glucose substituted | Anteisoheptadecanoyllipoteichoic acid (n=24), linked, unsubstituted + 24 UDPglucose <-> Anteisoheptadecanoyllipoteichoic acid (n=24), linked, glucose substituted + 24 H+ + 24 UDP | cytoplasm | - | g.28083.CDS.1052 | -
Anteisoheptadecanoyl-lipoteichoic acid synthesis n=24 unlinked D-alanine substituted | Anteisoheptadecanoyllipoteichoic acid (n=24), linked, unsubstituted + 24 D-alanine + 24 ATP -> Anteisoheptadecanoyllipoteichoic acid (n=24), linked, D-alanine substituted + 24 AMP + 24 H2O + 24 Diphosphate | cytoplasm | - | g.28083.CDS.1300 | -
anteisoheptadecanoyl-lipoteichoic acid synthesis (n=24), linked, N-acetylglucosamine substituted | Anteisoheptadecanoyllipoteichoic acid (n=24), linked, unsubstituted + 24 UDP-N-acetyl-alpha-D-glucosamine(2-) <-> Anteisoheptadecanoyllipoteichoic acid (n=24), linked, N-acetyl-D-glucosamine + 24 H+ + 24 UDP | cytoplasm | 2.7.8.- | - | -
Myristoyl-lipoteichoic acid synthesis n=24 linked glucose substituted | Myristoyllipoteichoic acid (n=24), linked, unsubstituted + 24 UDPglucose <-> 24 H+ + Myristoyllipoteichoic acid (n=24), linked, glucose substituted + 24 UDP | cytoplasm | - | g.28083.CDS.1052 | -
Palmitoyl-lipoteichoic acid synthesis n=24 linked glucose substituted | Palmitoyllipoteichoic acid (n=24), linked, unsubstituted + 24 UDPglucose <-> 24 H+ + Palmitoyllipoteichoic acid (n=24), linked, glucose substituted + 24 UDP | cytoplasm | - | g.28083.CDS.1052 | -
Anteisopentadecanoyl-lipoteichoic acid synthesis n=24 linked glucose substituted | Anteisopentadecanoyllipoteichoic acid (n=24), linked, unsubstituted + 24 UDPglucose <-> Anteisopentadecanoyllipoteichoic acid (n=24), linked, glucose substituted + 24 H+ + 24 UDP | cytoplasm | - | g.28083.CDS.1052 | -
Isotetradecanoyl-lipoteichoic acid synthesis n=24 linked glucose substituted | Isotetradecanoyllipoteichoic acid (n=24), linked, unsubstituted + 24 UDPglucose <-> 24 H+ + Isotetradecanoyllipoteichoic acid (n=24), linked, glucose substituted + 24 UDP | cytoplasm | - | g.28083.CDS.1052 | -
Isopentadecanoyl-lipoteichoic acid synthesis n=24 linked glucose substituted | Isopentadecanoyllipoteichoic acid (n=24), linked, unsubstituted + 24 UDPglucose <-> 24 H+ + Isopentadecanoyllipoteichoic acid (n=24), linked, glucose substituted + 24 UDP | cytoplasm | - | g.28083.CDS.1052 | -
Isohexadecanoyl-lipoteichoic acid synthesis n=24 linked glucose substituted | Isohexadecanoyllipoteichoic acid (n=24), linked, unsubstituted + 24 UDPglucose <-> 24 H+ + Isohexadecanoyllipoteichoic acid (n=24), linked, glucose substituted + 24 UDP | cytoplasm | - | g.28083.CDS.1052 | -
Myristoyl-lipoteichoic acid synthesis n=24 unlinked D-alanine substituted | 24 D-alanine + 24 ATP + Myristoyllipoteichoic acid (n=24), linked, unsubstituted -> 24 AMP + 24 H2O + Myristoyllipoteichoic acid (n=24), linked, D-alanine substituted + 24 Diphosphate | cytoplasm | - | g.28083.CDS.1300 | -
Palmitoyl-lipoteichoic acid synthesis n=24 unlinked D-alanine substituted | 24 D-alanine + 24 ATP + Palmitoyllipoteichoic acid (n=24), linked, unsubstituted -> 24 AMP + 24 H2O + Palmitoyllipoteichoic acid (n=24), linked, D-alanine substituted + 24 Diphosphate | cytoplasm | - | g.28083.CDS.1300 | -
Anteisopentadecanoyl-lipoteichoic acid synthesis n=24 unlinked D-alanine substituted | Anteisopentadecanoyllipoteichoic acid (n=24), linked, unsubstituted + 24 D-alanine + 24 ATP -> Anteisopentadecanoyllipoteichoic acid (n=24), linked, D-alanine substituted + 24 AMP + 24 H2O + 24 Diphosphate | cytoplasm | - | g.28083.CDS.1300 | -
Isotetradecanoyl-lipoteichoic acid synthesis n=24 unlinked D-alanine substituted | 24 D-alanine + 24 ATP + Isotetradecanoyllipoteichoic acid (n=24), linked, unsubstituted -> 24 AMP + 24 H2O + Isotetradecanoyllipoteichoic acid (n=24), linked, D-alanine substituted + 24 Diphosphate | cytoplasm | - | g.28083.CDS.1300 | -
Isopentadecanoyl-lipoteichoic acid synthesis n=24 unlinked D-alanine substituted | 24 D-alanine + 24 ATP + Isopentadecanoyllipoteichoic acid (n=24), linked, unsubstituted -> 24 AMP + 24 H2O + Isopentadecanoyllipoteichoic acid (n=24), linked, D-alanine substituted + 24 Diphosphate | cytoplasm | - | g.28083.CDS.1300 | -
Isohexadecanoyl-lipoteichoic acid synthesis n=24 unlinked D-alanine substituted | 24 D-alanine + 24 ATP + Isohexadecanoyllipoteichoic acid (n=24), linked, unsubstituted -> 24 AMP + 24 H2O + Isohexadecanoyllipoteichoic acid (n=24), linked, D-alanine substituted + 24 Diphosphate | cytoplasm | - | g.28083.CDS.1300 | -
UDP-N-acetylenolpyruvoylglucosamine reductase | H+ + NADPH + UDP-N-acetyl-3-O-(1-carboxyvinyl)-D-glucosamine -> NADP+ + UDP-N-acetylmuramate | cytoplasm | 1.1.1.158 | g.28083.CDS.1363 | -
UDP-N-acetylmuramoyl-L-alanine synthetase | L-alanine + ATP + UDP-N-acetylmuramate -> ADP + H+ + phosphate + UDP-N-acetylmuramoyl-L-alanine | cytoplasm | 6.3.2.8 | g.28083.CDS.223 | -
UDP-N-acetylmuramoyl-L-alanyl-D-glutamate synthetase | ATP + D-Glutamate + UDP-N-acetylmuramoyl-L-alanine -> ADP + H+ + phosphate + UDP-N-acetylmuramoyl-L-alanyl-D-glutamate | cytoplasm | 6.3.2.9 | g.28083.CDS.1715 | -
UDP-N-acetylmuramoyl-L-alanyl-D-glutamyl-meso-2,6-diaminopimelate synthetase | meso-2,6-Diaminoheptanedioate + ATP + UDP-N-acetylmuramoyl-L-alanyl-D-glutamate -> ADP + H+ + phosphate + UDP-N-acetylmuramoyl-L-alanyl-D-gamma-glutamyl-meso-2,6-diaminopimelate | cytoplasm | 6.3.2.13 | - | -
UDP-N-acetylmuramoyl-L-alanyl-D-glutamyl-meso-2,6-diaminopimeloyl-D-alanyl-D-alanine synthetase | D-Alanyl-D-alanine + ATP + UDP-N-acetylmuramoyl-L-alanyl-D-gamma-glutamyl-meso-2,6-diaminopimelate -> ADP + H+ + phosphate + UDP-N-acetylmuramoyl-L-alanyl-D-glutamyl-meso-2,6-diaminopimeloyl-D-alanyl-D-alanine | cytoplasm | 6.3.2.15 | g.28083.CDS.1113 | -
Undecaprenyl diphosphate synthase | Farnesyl diphosphate + 8 Isopentenyl diphosphate -> 8 Diphosphate + Undecaprenyl diphosphate | cytoplasm | 2.5.1.31 | g.28083.CDS.720 | -
URFGTT | 2-Octaprenyl-6-methoxy-1,4-benzoquinone + S-Adenosyl-L-methionine -> 2-Octaprenyl-3-methyl-6-methoxy-1,4-benzoquinone + S-Adenosyl-L-homocysteine + H+ | cytoplasm | 2.1.1.- | 886872.3.1246_13.peg | -

Subsystem: Cell wall biosynthesis